Pyridoxal 5'-phosphate biosynthesis in Panaeolus cyanescens

Class: Cofactor biosynthesis. Proteins placed by automatic annotation (unreviewed entries).

Member: pyridoxal 5'-phosphate synthase (glutamine hydrolyzing) (EC 4.3.3.6). Genes: CVT24_010424 (A0A409YPN5)
  aldehydo-D-ribose 5-phosphate + D-glyceraldehyde 3-phosphate + L-glutamine = pyridoxal 5'-phosphate + L-glutamate + phosphate + 3 H2O + H(+) [RHEA:31507]
